Reactions with no subsystem in Henningerozyma blattae (part 2 of 19)
Subsystem of ecModel_batch_improved (Yeast-Species-GEMs, ec_Tetrapisispora_blattae_GEM), a genome-scale metabolic model of Henningerozyma blattae. It holds 3507 reactions and 612 genes.

213. Methionine aminopeptidase 2 (MAP 2) (MetAP 2) (EC 3.4.11.18) (Peptidase M) (No2)
   pmet_r_4156 [vacuole] + 1.177e-05 prot_I2H7M7 [cytoplasm] → L-methionine [vacuole] + L-alanine [vacuole]
   Genes: I2H7M7_TETBL

214. Met-Ala transport via proton symport (extracellular to cytosol) (reversible)
   H+ [cytoplasm] + Met-Ala [cytoplasm] → H+ [extracellular] + Met-Ala [extracellular]
   Genes: I2GX48_TETBL or I2GYV5_TETBL or I2H471_TETBL
   Note: NOTES: added after the Biolog update (PR #149); Met-Ala_N Source

215. Met-Ala transport via proton symport (extracellular to cytosol)
   H+ [extracellular] + Met-Ala [extracellular] → H+ [cytoplasm] + Met-Ala [cytoplasm]
   Genes: I2GX48_TETBL or I2GYV5_TETBL or I2H471_TETBL
   Note: NOTES: added after the Biolog update (PR #149); Met-Ala_N Source

216. Methionine aminopeptidase 2 (MAP 2) (MetAP 2) (EC 3.4.11.18) (Peptidase M) (reversible) (No2)
   1.177e-05 prot_I2H7M7 [cytoplasm] + pmet_r_4156_REV [vacuole] → H2O [vacuole] + Met-Ala [vacuole]
   Genes: I2H7M7_TETBL

217. Ala-Leu transport via proton symport (cytosol to vacuole) (reversible)
   H+ [vacuole] + Ala-Leu [vacuole] → H+ [cytoplasm] + Ala-Leu [cytoplasm]
   Note: NOTES: added after the Biolog update (PR #149); Ala-Leu_N Source

218. Ala-Leu transport via proton symport (cytosol to vacuole)
   H+ [cytoplasm] + Ala-Leu [cytoplasm] → H+ [vacuole] + Ala-Leu [vacuole]
   Note: NOTES: added after the Biolog update (PR #149); Ala-Leu_N Source

219. Ala-Leu transport via proton symport (extracellular to cytosol) (reversible)
   H+ [cytoplasm] + Ala-Leu [cytoplasm] → H+ [extracellular] + Ala-Leu [extracellular]
   Genes: I2GX48_TETBL or I2GYV5_TETBL or I2H471_TETBL
   Note: NOTES: added after the Biolog update (PR #149); Ala-Leu_N Source

220. Ala-Leu transport via proton symport (extracellular to cytosol)
   H+ [extracellular] + Ala-Leu [extracellular] → H+ [cytoplasm] + Ala-Leu [cytoplasm]
   Genes: I2GX48_TETBL or I2GYV5_TETBL or I2H471_TETBL
   Note: NOTES: added after the Biolog update (PR #149); Ala-Leu_N Source

221. Glycine transport (vacuole) (reversible)
   H+ [vacuole] + L-glycine [vacuole] → H+ [cytoplasm] + L-glycine [cytoplasm]
   Note: NOTES: added after the Biolog update (PR #149); rhea:28899;L-glycine_N Source

222. glycine transport
   L-glycine [cytoplasm] → L-glycine [mitochondrion]
   Genes: I2GWF3_TETBL or I2GY84_TETBL

223. glycine transport (reversible)
   L-glycine [mitochondrion] → L-glycine [cytoplasm]
   Genes: I2GWF3_TETBL or I2GY84_TETBL

224. thiazole phosphate synthesis (ribose 5-phosphate)
   H+ + L-cysteine + L-glycine + O-acetyl-L-homoserine + ribose-5-phosphate → 4-methyl-5-(2-phosphonooxyethyl)thiazole + acetate + ammonium + CO2 + gamma-aminobutyrate + 3 H2O + pyruvate  (cytoplasm)

225. thiazole phosphate synthesis (xylulose 5-phosphate)
   D-xylulose 5-phosphate + H+ + L-cysteine + L-glycine + O-acetyl-L-homoserine → 4-methyl-5-(2-phosphonooxyethyl)thiazole + acetate + ammonium + CO2 + gamma-aminobutyrate + 3 H2O + pyruvate  (cytoplasm)

226. Glycine transport (vacuole)
   H+ [cytoplasm] + L-glycine [cytoplasm] → H+ [vacuole] + L-glycine [vacuole]
   Note: NOTES: added after the Biolog update (PR #149); rhea:28899;L-glycine_N Source

227. glycine transport (reversible)
   H+ [cytoplasm] + L-glycine [cytoplasm] → H+ [extracellular] + L-glycine [extracellular]
   Genes: I2H907_TETBL or I2GWJ5_TETBL or I2H0N4_TETBL or I2GZP0_TETBL or I2GW10_TETBL or I2H797_TETBL or I2H0N7_TETBL

228. glycine transport
   H+ [extracellular] + L-glycine [extracellular] → H+ [cytoplasm] + L-glycine [cytoplasm]
   Genes: I2H907_TETBL or I2GWJ5_TETBL or I2H0N4_TETBL or I2GZP0_TETBL or I2GW10_TETBL or I2H797_TETBL or I2H0N7_TETBL

229. L-cysteinylglycine dipeptidase (reversible), EC 3.4.13.-
   L-cysteine + L-glycine → H2O + L-cysteinylglycine  (cytoplasm)
   Genes: I2H9E7_TETBL
   Note: NOTES: added after new annotation (PR #142)

230. L-cysteinylglycine dipeptidase, EC 3.4.13.-
   H2O + L-cysteinylglycine → L-cysteine + L-glycine  (cytoplasm)
   Genes: I2H9E7_TETBL
   Note: NOTES: added after new annotation (PR #142)

231. L-cystine transport (reversible)
   H+ [cytoplasm] + L-cysteine [cytoplasm] → H+ [extracellular] + L-cysteine [extracellular]
   Genes: I2H907_TETBL or I2H0N4_TETBL or I2GZP0_TETBL or I2GW10_TETBL or I2H797_TETBL

232. L-cystine transport
   H+ [extracellular] + L-cysteine [extracellular] → H+ [cytoplasm] + L-cysteine [cytoplasm]
   Genes: I2H907_TETBL or I2H0N4_TETBL or I2GZP0_TETBL or I2GW10_TETBL or I2H797_TETBL

233. Amino-Acid N-Acetyltransferase (reversible)
   acetyl-CoA + L-cysteine → CoA + H+ + N-acetyl-L-cysteine  (cytoplasm)
   Note: NOTES: added after the Biolog update (PR #149); bigg:RE2223M;N-acetyl-L-cysteine_S Source

234. Amino-Acid N-Acetyltransferase
   CoA + H+ + N-acetyl-L-cysteine → acetyl-CoA + L-cysteine  (cytoplasm)
   Note: NOTES: added after the Biolog update (PR #149); bigg:RE2223M;N-acetyl-L-cysteine_S Source

235. serine O-acetyltransferase
   acetyl-CoA + L-serine → CoA + O-acetyl-L-serine  (cytoplasm)
   Genes: (I2H5I2_TETBL and I2GX29_TETBL and I2H4M6_TETBL) or (I2H5I2_TETBL and I2GX29_TETBL)

236. acetyl-CoA transport
   acetyl-CoA [cytoplasm] → acetyl-CoA [nucleus]

237. acetyl-CoA transport (reversible)
   acetyl-CoA [nucleus] → acetyl-CoA [cytoplasm]

238. diamine transaminase
   acetyl-CoA + spermine → CoA + H+ + N(1)-acetylspermine  (cytoplasm)
   Genes: I2H695_TETBL

239. spermidine acetyltransferase
   acetyl-CoA + spermidine → CoA + H+ + N(1)-acetylspermidine  (cytoplasm)

240. Acetylcysteine transport via proton symport (reversible)
   H+ [cytoplasm] + N-acetyl-L-cysteine [cytoplasm] → H+ [extracellular] + N-acetyl-L-cysteine [extracellular]
   Note: NOTES: added after the Biolog update (PR #149); seed:rxn12528;N-acetyl-L-cysteine_S Source

241. Acetylcysteine transport via proton symport
   H+ [extracellular] + N-acetyl-L-cysteine [extracellular] → H+ [cytoplasm] + N-acetyl-L-cysteine [cytoplasm]
   Note: NOTES: added after the Biolog update (PR #149); seed:rxn12528;N-acetyl-L-cysteine_S Source

242. MNXR97026, EC 3.6.3.21
   ATP [cytoplasm] + H2O [cytoplasm] + L-cysteine [extracellular] → ADP [cytoplasm] + H+ [cytoplasm] + L-cysteine [cytoplasm] + phosphate [cytoplasm]
   Genes: I2H0C2_TETBL

243. Cys-Gly metallodipeptidase DUG1 (EC 3.4.13.-) (Deficient in utilization of glutathione protein 1) (GSH degradosomal complex subunit DUG1) (reversible)
   L-glycine + S-Substituted L-cysteine → H2O + R-S-Cysteinylglycine  (cytoplasm)
   Genes: I2H9E7_TETBL
   Note: NOTES: added after new annotation (PR #142)

244. Cys-Gly metallodipeptidase DUG1 (EC 3.4.13.-) (Deficient in utilization of glutathione protein 1) (GSH degradosomal complex subunit DUG1)
   H2O + R-S-Cysteinylglycine → L-glycine + S-Substituted L-cysteine  (cytoplasm)
   Genes: I2H9E7_TETBL
   Note: NOTES: added after new annotation (PR #142)

245. Thiamine thiazole synthase (Thiazole biosynthetic enzyme) (No1)
   L-glycine + NAD + Sulfur donor + 9.5785e-05 prot_I2H7L3 → 3 H2O + nicotinamide + ADP-5-ethyl-4-methylthiazole-2-carboxylate  (cytoplasm)
   Genes: I2H7L3_TETBL

246. nicotinamide diffusion
   nicotinamide [cytoplasm] → nicotinamide [nucleus]

247. nicotinamide diffusion (reversible)
   nicotinamide [nucleus] → nicotinamide [cytoplasm]

248. nicotinamide N-methyltransferase (No1)
   nicotinamide + S-adenosyl-L-methionine + 3.9683e-05 prot_I2H464 → 1-methylnicotinamide + S-adenosyl-L-homocysteine  (cytoplasm)
   Genes: I2H464_TETBL

249. S-adenosyl-L-homocysteine transport
   S-adenosyl-L-homocysteine [cytoplasm] → S-adenosyl-L-homocysteine [mitochondrion]

250. S-adenosyl-L-homocysteine transport (reversible)
   S-adenosyl-L-homocysteine [mitochondrion] → S-adenosyl-L-homocysteine [cytoplasm]

251. S-adenosyl-L-homocysteine transport, cytoplasm-ER membrane
   S-adenosyl-L-homocysteine [cytoplasm] → S-adenosyl-L-homocysteine [endoplasmic reticulum membrane]

252. S-adenosyl-L-homocysteine transport, cytoplasm-ER membrane (reversible)
   S-adenosyl-L-homocysteine [endoplasmic reticulum membrane] → S-adenosyl-L-homocysteine [cytoplasm]

253. S-Adenosyl-L-methionine:protein-C-terminal-S-farnesyl-L-cysteine O-methyltransferase (reversible) (No1)
   S-adenosyl-L-homocysteine + Protein C-terminal S-farnesyl-L-cysteine methyl ester + 0.00022222 prot_I2GWH2 → S-adenosyl-L-methionine + Protein C-terminal S-farnesyl-L-cysteine  (cytoplasm)
   Genes: I2GWH2_TETBL

254. 3-isopropylmalate 3-methyltransferase, EC 2.1.1.145
   (2R,3S)-3-isopropylmalate + S-adenosyl-L-methionine → 3-hydroxy-2-isopropyl-4-methoxy-4-oxobutanoate + S-adenosyl-L-homocysteine  (cytoplasm)
   Genes: I2H6B9_TETBL or I2H0P9_TETBL or I2H0P8_TETBL

255. diphthine synthase, EC 2.1.1.314
   2-(3-amino-3-carboxypropyl)-L-histidine + S-adenosyl-L-methionine → 2-[3-carboxy-3-(methylammonio)propyl]-L-histidine + H+ + S-adenosyl-L-homocysteine  (cytoplasm)
   Genes: I2H0M8_TETBL

256. hnRNP arginine N-methyltransferase, EC 2.1.1.-
   L-histidine + S-adenosyl-L-methionine → H+ + N(pros)-methyl-L-histidine + S-adenosyl-L-homocysteine  (cytoplasm)
   Genes: I2H777_TETBL

257. trans-aconitate 3-methyltransferase, EC 2.1.1.145
   S-adenosyl-L-methionine + trans-aconitate → (2E)-3-(methoxycarbonyl)pent-2-enedioic acid + S-adenosyl-L-homocysteine  (cytoplasm)
   Genes: I2H6B9_TETBL or I2H0P9_TETBL or I2H0P8_TETBL

258. S-adenosyl-L-methionine transport
   S-adenosyl-L-methionine [cytoplasm] → S-adenosyl-L-methionine [mitochondrion]
   Genes: I2H0N9_TETBL

259. S-adenosyl-L-methionine transport (reversible)
   S-adenosyl-L-methionine [mitochondrion] → S-adenosyl-L-methionine [cytoplasm]
   Genes: I2H0N9_TETBL

260. cholestenol delta-isomerase, lumped reaction
   oxygen + S-adenosyl-L-methionine + zymosterol → ergosta-5,7,22,24(28)-tetraen-3beta-ol + H+ + 2 H2O + S-adenosyl-L-homocysteine  (cytoplasm)

261. ergosta-5,6,22,24,(28)-tetraen-3beta-ol transport
   ergosta-5,7,22,24(28)-tetraen-3beta-ol [cytoplasm] → ergosta-5,7,22,24(28)-tetraen-3beta-ol [endoplasmic reticulum]

262. ergosta-5,6,22,24,(28)-tetraen-3beta-ol transport (reversible)
   ergosta-5,7,22,24(28)-tetraen-3beta-ol [endoplasmic reticulum] → ergosta-5,7,22,24(28)-tetraen-3beta-ol [cytoplasm]

263. ergosta-5,7,22,24(28)-tetraen-3beta-ol transport (reversible)
   ergosta-5,7,22,24(28)-tetraen-3beta-ol [cytoplasm] → ergosta-5,7,22,24(28)-tetraen-3beta-ol [extracellular]

264. ergosta-5,7,22,24(28)-tetraen-3beta-ol transport
   ergosta-5,7,22,24(28)-tetraen-3beta-ol [extracellular] → ergosta-5,7,22,24(28)-tetraen-3beta-ol [cytoplasm]

265. S-adenosyl-L-methionine transport, cytoplasm-ER membrane
   S-adenosyl-L-methionine [cytoplasm] → S-adenosyl-L-methionine [endoplasmic reticulum membrane]

266. S-adenosyl-L-methionine transport, cytoplasm-ER membrane (reversible)
   S-adenosyl-L-methionine [endoplasmic reticulum membrane] → S-adenosyl-L-methionine [cytoplasm]

267. S-adenosyl-L-methionine transport
   S-adenosyl-L-methionine [cytoplasm] → S-adenosyl-L-methionine [nucleus]
   Note: NOTES: added after Gapfilling (PR #185); MNXR95809

268. S-adenosyl-L-methionine transport (reversible)
   S-adenosyl-L-methionine [nucleus] → S-adenosyl-L-methionine [cytoplasm]
   Note: NOTES: added after Gapfilling (PR #185); MNXR95809

269. S-Adenosyl-L-methionine:protein-C-terminal-S-farnesyl-L-cysteine O-methyltransferase (No1)
   S-adenosyl-L-methionine + Protein C-terminal S-farnesyl-L-cysteine + 0.00022222 prot_I2GWH2 → S-adenosyl-L-homocysteine + Protein C-terminal S-farnesyl-L-cysteine methyl ester  (cytoplasm)
   Genes: I2GWH2_TETBL

270. S-Adenosyl-L-methionine:histone-L-lysine N6-methyltransferase (arm)
   S-adenosyl-L-methionine + L-lysine-[histone] → pmet_r_4193  (nucleus)
   Genes: I2H2P9_TETBL or I2H1U6_TETBL or I2H4Q5_TETBL or I2H9Q0_TETBL

271. S-Adenosyl-L-methionine:histone-L-lysine N6-methyltransferase (No1)
   pmet_r_4193 [nucleus] + 0.0073099 prot_I2H2P9 [cytoplasm] → H+ [nucleus] + S-adenosyl-L-homocysteine [nucleus] + N6-methyl-L-lysine-[histone] [nucleus]
   Genes: I2H2P9_TETBL

272. S-Adenosyl-L-methionine:histone-L-lysine N6-methyltransferase (reversible) (arm)
   H+ + S-adenosyl-L-homocysteine + N6-methyl-L-lysine-[histone] → pmet_r_4193_REV  (nucleus)
   Genes: I2H2P9_TETBL or I2H1U6_TETBL or I2H4Q5_TETBL or I2H9Q0_TETBL

273. S-Adenosyl-L-methionine:histone-L-lysine N6-methyltransferase (reversible) (No1)
   0.0073099 prot_I2H2P9 [cytoplasm] + pmet_r_4193_REV [nucleus] → S-adenosyl-L-methionine [nucleus] + L-lysine-[histone] [nucleus]
   Genes: I2H2P9_TETBL

274. S-Adenosyl-L-methionine:histone-L-lysine N6-methyltransferase (reversible) (No2)
   0.0073099 prot_I2H1U6 [cytoplasm] + pmet_r_4193_REV [nucleus] → S-adenosyl-L-methionine [nucleus] + L-lysine-[histone] [nucleus]
   Genes: I2H1U6_TETBL

275. S-Adenosyl-L-methionine:histone-L-lysine N6-methyltransferase (reversible) (No3)
   0.0073099 prot_I2H4Q5 [cytoplasm] + pmet_r_4193_REV [nucleus] → S-adenosyl-L-methionine [nucleus] + L-lysine-[histone] [nucleus]
   Genes: I2H4Q5_TETBL

276. S-Adenosyl-L-methionine:histone-L-lysine N6-methyltransferase (reversible) (No4)
   0.0073099 prot_I2H9Q0 [cytoplasm] + pmet_r_4193_REV [nucleus] → S-adenosyl-L-methionine [nucleus] + L-lysine-[histone] [nucleus]
   Genes: I2H9Q0_TETBL

277. S-Adenosyl-L-methionine:histone-L-lysine N6-methyltransferase (No2)
   pmet_r_4193 [nucleus] + 0.0073099 prot_I2H1U6 [cytoplasm] → H+ [nucleus] + S-adenosyl-L-homocysteine [nucleus] + N6-methyl-L-lysine-[histone] [nucleus]
   Genes: I2H1U6_TETBL

278. S-Adenosyl-L-methionine:histone-L-lysine N6-methyltransferase (No3)
   pmet_r_4193 [nucleus] + 0.0073099 prot_I2H4Q5 [cytoplasm] → H+ [nucleus] + S-adenosyl-L-homocysteine [nucleus] + N6-methyl-L-lysine-[histone] [nucleus]
   Genes: I2H4Q5_TETBL

279. S-Adenosyl-L-methionine:histone-L-lysine N6-methyltransferase (No4)
   pmet_r_4193 [nucleus] + 0.0073099 prot_I2H9Q0 [cytoplasm] → H+ [nucleus] + S-adenosyl-L-homocysteine [nucleus] + N6-methyl-L-lysine-[histone] [nucleus]
   Genes: I2H9Q0_TETBL

280. protein N6-(octanoyl)lysine:sulfur sulfurtransferase (No1)
   2 S-adenosyl-L-methionine [mitochondrion] + Protein N6-(octanoyl)lysine [mitochondrion] + 2 Sulfur donor [mitochondrion] + 5.2312e-08 prot_I2GYR2 [cytoplasm] → 2 L-methionine [mitochondrion] + Protein N6-(lipoyl)lysine [mitochondrion] + 2 5'-Deoxyadenosine [mitochondrion]
   Genes: I2GYR2_TETBL

281. methionine transport
   L-methionine [mitochondrion] → L-methionine [cytoplasm]
   Genes: I2H907_TETBL or I2H0N4_TETBL or I2GZP0_TETBL or I2GW10_TETBL or I2H797_TETBL

282. protein N6-(octanoyl)lysine:sulfur sulfurtransferase (reversible) (No1)
   2 L-methionine [mitochondrion] + Protein N6-(lipoyl)lysine [mitochondrion] + 2 5'-Deoxyadenosine [mitochondrion] + 5.2312e-08 prot_I2GYR2 [cytoplasm] → 2 S-adenosyl-L-methionine [mitochondrion] + Protein N6-(octanoyl)lysine [mitochondrion] + 2 Sulfur donor [mitochondrion]
   Genes: I2GYR2_TETBL

283. octanoyl-[acp]:sulfur sulfurtransferase (No1)
   octanoyl-ACP [mitochondrion] + 2 S-adenosyl-L-methionine [mitochondrion] + 2 Sulfur donor [mitochondrion] + 5.2312e-08 prot_I2GYR2 [cytoplasm] → 2 L-methionine [mitochondrion] + Lipoyl-[acp] [mitochondrion] + 2 5'-Deoxyadenosine [mitochondrion]
   Genes: I2GYR2_TETBL

284. octanoyl-[acp]:sulfur sulfurtransferase (reversible) (No1)
   2 L-methionine [mitochondrion] + Lipoyl-[acp] [mitochondrion] + 2 5'-Deoxyadenosine [mitochondrion] + 5.2312e-08 prot_I2GYR2 [cytoplasm] → octanoyl-ACP [mitochondrion] + 2 S-adenosyl-L-methionine [mitochondrion] + 2 Sulfur donor [mitochondrion]
   Genes: I2GYR2_TETBL

285. octanoyl-[acp]:protein N6-octanoyltransferase (No1)
   octanoyl-ACP [mitochondrion] + Apoprotein [mitochondrion] + 2.0129e-05 prot_I2H7L8 [cytoplasm] → ACP1 [mitochondrion] + Protein N6-(octanoyl)lysine [mitochondrion]
   Genes: I2H7L8_TETBL

286. octanoyl-[acp]:protein N6-octanoyltransferase (reversible) (No1)
   ACP1 [mitochondrion] + Protein N6-(octanoyl)lysine [mitochondrion] + 2.0129e-05 prot_I2H7L8 [cytoplasm] → octanoyl-ACP [mitochondrion] + Apoprotein [mitochondrion]
   Genes: I2H7L8_TETBL

287. lipoyl-[acp]:protein N6-lipoyltransferase (No1)
   Apoprotein [mitochondrion] + Lipoyl-[acp] [mitochondrion] + 2.0129e-05 prot_I2H7L8 [cytoplasm] → ACP1 [mitochondrion] + Protein N6-(lipoyl)lysine [mitochondrion]
   Genes: I2H7L8_TETBL

288. lipoyl-[acp]:protein N6-lipoyltransferase (reversible) (No1)
   ACP1 [mitochondrion] + Protein N6-(lipoyl)lysine [mitochondrion] + 2.0129e-05 prot_I2H7L8 [cytoplasm] → Apoprotein [mitochondrion] + Lipoyl-[acp] [mitochondrion]
   Genes: I2H7L8_TETBL

289. Thiamine thiazole synthase (Thiazole biosynthetic enzyme) (reversible) (No1)
   3 H2O + nicotinamide + ADP-5-ethyl-4-methylthiazole-2-carboxylate + 0.013889 prot_I2H7L3 → L-glycine + NAD + Sulfur donor  (cytoplasm)
   Genes: I2H7L3_TETBL

290. L-cysteinylglycine transport
   H+ [cytoplasm] + L-cysteinylglycine [cytoplasm] → H+ [mitochondrion] + L-cysteinylglycine [mitochondrion]
   Note: NOTES: added after Gapfilling (PR #185); MNXR97002

291. L-cysteinylglycine transport (reversible)
   H+ [mitochondrion] + L-cysteinylglycine [mitochondrion] → H+ [cytoplasm] + L-cysteinylglycine [cytoplasm]
   Note: NOTES: added after Gapfilling (PR #185); MNXR97002

292. L-alanylglycine transport via proton antiport (reversible)
   H+ [vacuole] + Ala-Gly [vacuole] → H+ [cytoplasm] + Ala-Gly [cytoplasm]
   Note: NOTES: added after the Biolog update (PR #149); seed:rxn12625;Ala-Gly_N Source

293. L-alanylglycine transport via proton antiport
   H+ [cytoplasm] + Ala-Gly [cytoplasm] → H+ [vacuole] + Ala-Gly [vacuole]
   Note: NOTES: added after the Biolog update (PR #149); seed:rxn12625;Ala-Gly_N Source

294. L-alanylglycine transport via proton antiport (reversible)
   H+ [cytoplasm] + Ala-Gly [cytoplasm] → H+ [extracellular] + Ala-Gly [extracellular]
   Genes: I2GX48_TETBL or I2GYV5_TETBL or I2H471_TETBL
   Note: NOTES: added after the Biolog update (PR #149); seed:rxn12625;Ala-Gly_N Source

295. L-alanylglycine transport via proton antiport
   H+ [extracellular] + Ala-Gly [extracellular] → H+ [cytoplasm] + Ala-Gly [cytoplasm]
   Genes: I2GX48_TETBL or I2GYV5_TETBL or I2H471_TETBL
   Note: NOTES: added after the Biolog update (PR #149); seed:rxn12625;Ala-Gly_N Source

296. L-cysteine:sulfur-acceptor sulfurtransferase (reversible), EC 2.8.1.7
   L-alanine + (sulfur carrier)-SH → (sulfur carrier)-H + L-cysteine  (mitochondrion)
   Genes: I2H0N8_TETBL
   Note: NOTES: added after new annotation (PR #142)

297. soluble fumarate reductase (No2)
   4.2215e-07 prot_I2H3C8 + pmet_r_0455 → FAD + succinate  (cytoplasm)
   Genes: I2H3C8_TETBL

298. fumarate reductase (arm)
   FADH2 + fumarate → pmet_r_0454  (mitochondrion)
   Genes: I2GY52_TETBL or I2H3C8_TETBL

299. fumarate reductase (No1)
   pmet_r_0454 [mitochondrion] + 4.2215e-07 prot_I2GY52 [cytoplasm] → FAD [mitochondrion] + succinate [mitochondrion]
   Genes: I2GY52_TETBL

300. fumarate reductase (No2)
   pmet_r_0454 [mitochondrion] + 4.2215e-07 prot_I2H3C8 [cytoplasm] → FAD [mitochondrion] + succinate [mitochondrion]
   Genes: I2H3C8_TETBL

301. succinate:NAD+ oxidoreductase (arm)
   fumarate + H+ + NADH → pmet_r_4264  (mitochondrion)
   Genes: I2GY52_TETBL or I2H3C8_TETBL

302. succinate:NAD+ oxidoreductase (No1)
   4.2215e-07 prot_I2GY52 [cytoplasm] + pmet_r_4264 [mitochondrion] → NAD [mitochondrion] + succinate [mitochondrion]
   Genes: I2GY52_TETBL

303. succinate:NAD+ oxidoreductase (No2)
   4.2215e-07 prot_I2H3C8 [cytoplasm] + pmet_r_4264 [mitochondrion] → NAD [mitochondrion] + succinate [mitochondrion]
   Genes: I2H3C8_TETBL

304. fumarate reductase (reversible) (No2)
   4.2215e-07 prot_I2H3C8 [cytoplasm] + pmet_r_0454_REV [mitochondrion] → FADH2 [mitochondrion] + fumarate [mitochondrion]
   Genes: I2H3C8_TETBL

305. 2-keto-4-methylthiobutyrate transamination (arm)
   4-methylthio-2-oxobutanoate + L-glutamate → pmet_r_0026  (cytoplasm)
   Genes: I2GXU0_TETBL or I2H598_TETBL or I2GXJ8_TETBL

306. 2-keto-4-methylthiobutyrate transamination (No1)
   pmet_r_0026 + 2.584e-07 prot_I2GXU0 → 2-oxoglutarate + L-methionine  (cytoplasm)
   Genes: I2GXU0_TETBL

307. phosphoglycerate dehydrogenase (reversible), EC 1.1.1.95
   2-oxoglutarate + H+ + NADH → NAD + 2-hydroxyglutarate  (cytoplasm)
   Note: NOTES: metabolites observed in metabolomics data (PR #156)

308. phosphoglycerate dehydrogenase, EC 1.1.1.95
   NAD + 2-hydroxyglutarate → 2-oxoglutarate + H+ + NADH  (cytoplasm)
   Note: NOTES: metabolites observed in metabolomics data (PR #156)

309. seed:rxn00681
   2-hydroxyglutarate → glyoxylate + 3 H+ + propionyl-CoA  (cytoplasm)
   Note: NOTES: metabolites observed in metabolomics data (PR #156)

310. Glycolate:NAD+ oxidoreductase (reversible), EC 1.1.1.26
   glyoxylate + H+ + NADH → NAD + glycolate  (cytoplasm)
   Genes: I2GW29_TETBL
   Note: NOTES: added after new annotation (PR #142)

311. Glycolate:NAD+ oxidoreductase, EC 1.1.1.26
   NAD + glycolate → glyoxylate + H+ + NADH  (cytoplasm)
   Genes: I2GW29_TETBL
   Note: NOTES: added after new annotation (PR #142)

312. seed:rxn00681 (reversible)
   glyoxylate + 3 H+ + propionyl-CoA → 2-hydroxyglutarate  (cytoplasm)
   Note: NOTES: metabolites observed in metabolomics data (PR #156)

313. propionyl-CoA transport
   ATP [cytoplasm] + H2O [cytoplasm] + propionyl-CoA [cytoplasm] → ADP [mitochondrion] + H+ [mitochondrion] + phosphate [mitochondrion] + propionyl-CoA [mitochondrion]
   Note: NOTES: added after Gapfilling (PR #185); MNXR106312

314. 2-keto-4-methylthiobutyrate transamination (No2)
   pmet_r_0026 + 2.584e-07 prot_I2H598 → 2-oxoglutarate + L-methionine  (cytoplasm)
   Genes: I2H598_TETBL

315. 2-keto-4-methylthiobutyrate transamination (No3)
   pmet_r_0026 + 2.584e-07 prot_I2GXJ8 → 2-oxoglutarate + L-methionine  (cytoplasm)
   Genes: I2GXJ8_TETBL

316. 3-oxopropanoate carboxy-lyase, EC 4.1.1.-, 4.2.1.155
   H+ + 3-oxopropanoate → acetaldehyde + CO2  (cytoplasm)
   Note: NOTES: metabolites observed in metabolomics data (PR #156)

317. acetaldehyde transport (reversible)
   acetaldehyde [cytoplasm] → acetaldehyde [mitochondrion]

318. acetaldehyde transport
   acetaldehyde [mitochondrion] → acetaldehyde [cytoplasm]

319. acetaldehyde transport (reversible)
   acetaldehyde [cytoplasm] → acetaldehyde [extracellular]

320. acetaldehyde transport
   acetaldehyde [extracellular] → acetaldehyde [cytoplasm]

321. histidinol-phosphatase, EC 3.1.3.15
   H2O + L-histidinol phosphate → phosphate + L-histidinol  (cytoplasm)
   Note: NOTES: added after Gapfilling;

322. histidinol dehydrogenase, EC 1.1.1.23, 3.5.4.19, 3.6.1.31
   H2O + 2 NAD + L-histidinol → 3 H+ + L-histidine + 2 NADH  (cytoplasm)
   Note: NOTES: added after Gapfilling;

323. L-histidine transport, vacuolar
   H+ [vacuole] + L-histidine [cytoplasm] → H+ [cytoplasm] + L-histidine [vacuole]
   Genes: I2H4V3_TETBL

324. Probable vacuolar amino acid transporter YPQ3 (PQ-loop repeat-containing protein 3) (Protein RTC2) (Restriction of telomere capping protein 2)
   L-histidine [vacuole] → L-histidine [cytoplasm]
   Genes: I2H7U9_TETBL or I2H4V3_TETBL or I2GVK6_TETBL
   Note: NOTES: added after new annotation (PR #142)

325. L-histidine transport, mitochondrial
   L-histidine [cytoplasm] → L-histidine [mitochondrion]
   Genes: I2H4V3_TETBL

326. L-histidine transport (reversible)
   H+ [cytoplasm] + L-histidine [cytoplasm] → H+ [extracellular] + L-histidine [extracellular]
   Genes: I2H907_TETBL or I2H0N4_TETBL or I2GZP0_TETBL or I2GW10_TETBL or I2H797_TETBL

327. L-histidine transport
   H+ [extracellular] + L-histidine [extracellular] → H+ [cytoplasm] + L-histidine [cytoplasm]
   Genes: I2H907_TETBL or I2H0N4_TETBL or I2GZP0_TETBL or I2GW10_TETBL or I2H797_TETBL

328. Probable vacuolar amino acid transporter YPQ3 (PQ-loop repeat-containing protein 3) (Protein RTC2) (Restriction of telomere capping protein 2) (reversible)
   L-histidine [cytoplasm] → L-histidine [vacuole]
   Genes: I2H7U9_TETBL or I2H4V3_TETBL or I2GVK6_TETBL
   Note: NOTES: added after new annotation (PR #142)

329. 2-aminobutyrate transport (reversible)
   H+ [cytoplasm] + 2-aminobutanoate [cytoplasm] → H+ [extracellular] + 2-aminobutanoate [extracellular]
   Note: NOTES: added after the Biolog update (PR #149); 2-aminobutanoate_N Source

330. 2-aminobutyrate transport
   H+ [extracellular] + 2-aminobutanoate [extracellular] → H+ [cytoplasm] + 2-aminobutanoate [cytoplasm]
   Note: NOTES: added after the Biolog update (PR #149); 2-aminobutanoate_N Source

331. 3-Oxalomalate transport via proton symport (reversible)
   H+ [cytoplasm] + 3-oxalomalate(3-) [cytoplasm] → H+ [extracellular] + 3-oxalomalate(3-) [extracellular]
   Note: NOTES: added after the Biolog update (PR #149); seed:rxn12545;3-oxalomalate(3-)_C Source

332. 3-Oxalomalate transport via proton symport
   H+ [extracellular] + 3-oxalomalate(3-) [extracellular] → H+ [cytoplasm] + 3-oxalomalate(3-) [cytoplasm]
   Note: NOTES: added after the Biolog update (PR #149); seed:rxn12545;3-oxalomalate(3-)_C Source

333. citrate hydroxymutase (arm)
   citrate → pmet_r_4262  (mitochondrion)
   Genes: I2H0B0_TETBL or I2H9K6_TETBL

334. citrate hydroxymutase (No1)
   1.382e-10 prot_I2H0B0 [cytoplasm] + pmet_r_4262 [mitochondrion] → isocitrate [mitochondrion]
   Genes: I2H0B0_TETBL

335. citrate hydroxymutase (reversible) (arm)
   isocitrate → pmet_r_4262_REV  (mitochondrion)
   Genes: I2H0B0_TETBL or I2H9K6_TETBL

336. citrate hydroxymutase (reversible) (No1)
   1.382e-10 prot_I2H0B0 [cytoplasm] + pmet_r_4262_REV [mitochondrion] → citrate [mitochondrion]
   Genes: I2H0B0_TETBL

337. citrate hydroxymutase (reversible) (No2)
   1.382e-10 prot_I2H9K6 [cytoplasm] + pmet_r_4262_REV [mitochondrion] → citrate [mitochondrion]
   Genes: I2H9K6_TETBL

338. citrate hydroxymutase (No2)
   1.382e-10 prot_I2H9K6 [cytoplasm] + pmet_r_4262 [mitochondrion] → isocitrate [mitochondrion]
   Genes: I2H9K6_TETBL

339. citrate transport (reversible)
   citrate [cytoplasm] → citrate [extracellular]

340. citrate transport
   citrate [extracellular] → citrate [cytoplasm]

341. Phosphoenolpyruvate transport in via proton symport (reversible)
   H+ [cytoplasm] + phosphoenolpyruvate [cytoplasm] → H+ [extracellular] + phosphoenolpyruvate [extracellular]
   Note: NOTES: added after the Biolog update (PR #149); seed:rxn05630;phosphoenolpyruvate_P Source

342. Phosphoenolpyruvate transport in via proton symport
   H+ [extracellular] + phosphoenolpyruvate [extracellular] → H+ [cytoplasm] + phosphoenolpyruvate [cytoplasm]
   Note: NOTES: added after the Biolog update (PR #149); seed:rxn05630;phosphoenolpyruvate_P Source

343. (R)-lactate hydro-lyase, EC 4.2.1.130
   (R)-lactate + H+ → H2O + methylglyoxal  (cytoplasm)
   Genes: I2H829_TETBL
   Note: NOTES: added after new annotation (PR #142)

344. (R)-lactate hydro-lyase (reversible), EC 4.2.1.130
   H2O + methylglyoxal → (R)-lactate + H+  (cytoplasm)
   Genes: I2H829_TETBL
   Note: NOTES: added after new annotation (PR #142)

345. 4-hydroxybenzoate formation
   4-hydroxybenzoyl-CoA + H2O → 4-hydroxybenzoate + CoA + H+  (mitochondrion)

346. 4-hydroxybenzoate transport (reversible)
   4-hydroxybenzoate [mitochondrion] → 4-hydroxybenzoate [cytoplasm]

347. 4-hydroxybenzoate transport
   4-hydroxybenzoate [cytoplasm] → 4-hydroxybenzoate [mitochondrion]

348. acyl carrier protein synthase, EC 2.7.8.7
   CoA + H2O → adenosine 3',5'-bismonophosphate + 2 H+ + pantetheine 4'-phosphate  (mitochondrion)
   Genes: I2GYM6_TETBL

349. panthetheine-phosphate adenylyltransferase
   ATP + H+ + pantetheine 4'-phosphate → 3'-dephospho-CoA + diphosphate  (mitochondrion)

350. panthetheine 4'-phosphate transport (reversible)
   pantetheine 4'-phosphate [mitochondrion] → pantetheine 4'-phosphate [cytoplasm]

351. panthetheine 4'-phosphate transport
   pantetheine 4'-phosphate [cytoplasm] → pantetheine 4'-phosphate [mitochondrion]

352. ethyl acetate-hydrolyzing esterase, EC 3.1.-.-
   ethyl acetate + H2O → acetate + ethanol + H+  (cytoplasm)
   Genes: I2GVB8_TETBL

353. ethanol transport
   ethanol [cytoplasm] → ethanol [extracellular]

354. ethanol transport (reversible)
   ethanol [extracellular] → ethanol [cytoplasm]

355. ethanol transport, mitochondrial
   ethanol [cytoplasm] → ethanol [mitochondrion]

356. ethanol transport, mitochondrial (reversible)
   ethanol [mitochondrion] → ethanol [cytoplasm]

357. glycine C-acetyltransferase
   CoA + L-2-amino-3-oxobutanoate → acetyl-CoA + L-glycine  (cytoplasm)

358. isoamyl acetate-hydrolyzing esterase, EC 3.1.-.-
   H2O + isoamyl acetate → acetate + H+ + isoamylol  (cytoplasm)
   Genes: I2GVB8_TETBL

359. isoamyl alcohol transport
   isoamylol [cytoplasm] → isoamylol [extracellular]

360. isoamyl alcohol transport (reversible)
   isoamylol [extracellular] → isoamylol [cytoplasm]

361. isoamyl alcohol transport
   isoamylol [cytoplasm] → isoamylol [mitochondrion]

362. isoamyl alcohol transport (reversible)
   isoamylol [mitochondrion] → isoamylol [cytoplasm]

363. isobutyl acetate-hydrolyzing esterase, EC 3.1.-.-
   H2O + isobutyl acetate → acetate + H+ + isobutanol  (cytoplasm)
   Genes: I2GVB8_TETBL

364. isobutyl alcohol transport
   isobutanol [cytoplasm] → isobutanol [extracellular]

365. isobutyl alcohol transport (reversible)
   isobutanol [extracellular] → isobutanol [cytoplasm]

366. isobutyl alcohol transport
   isobutanol [cytoplasm] → isobutanol [mitochondrion]

367. isobutyl alcohol transport (reversible)
   isobutanol [mitochondrion] → isobutanol [cytoplasm]

368. lactaldehyde dehydrogenase
   (S)-lactaldehyde + H2O + NAD → (S)-lactate + 2 H+ + NADH  (cytoplasm)
   Genes: I2H194_TETBL or I2H0E3_TETBL or I2H2I1_TETBL or I2GV06_TETBL

369. NADH dehydrogenase, cytosolic/mitochondrial, EC 1.6.5.9
   H+ [cytoplasm] + NADH [cytoplasm] + ubiquinone-6 [mitochondrion] → NAD [cytoplasm] + ubiquinol-6 [mitochondrion]
   Genes: I2H004_TETBL

370. nucleoside diphosphatase, EC 3.6.1.42
   H2O + UDP → H+ + phosphate + UMP  (Golgi)
   Genes: I2H3D2_TETBL

371. UMP transport (reversible)
   UMP [Golgi] → UMP [cytoplasm]
   Note: NOTES: added after Gapfilling (PR #185); MNXR105127

372. UMP transport
   UMP [cytoplasm] → UMP [nucleus]

373. UMP transport (reversible)
   UMP [nucleus] → UMP [cytoplasm]

374. RNA pseudoreaction
   0.0445348 AMP + 0.0432762 CMP + 0.0445348 GMP + 0.0579921 UMP → RNA  (cytoplasm)

375. UMP transport
   UMP [cytoplasm] → UMP [Golgi]
   Note: NOTES: added after Gapfilling (PR #185); MNXR105127

376. UMP transport
   UMP [cytoplasm] → UMP [endoplasmic reticulum]
   Note: NOTES: added after Gapfilling (PR #185); MNXR105127

377. UDP-N-acetyl-D-glucosamine:dolichyl-phosphate N-acetyl-D-glucosamine phosphotransferase (reversible), EC 2.7.8.15
   N-Acetyl-D-glucosaminyldiphosphodolichol + UMP → dolichyl phosphate + UDP-N-acetyl-alpha-D-glucosamine  (endoplasmic reticulum)
   Genes: I2GYV0_TETBL
   Note: NOTES: added after new annotation (PR #142)

378. UDP-N-acetyl-D-glucosamine:dolichyl-phosphate N-acetyl-D-glucosamine phosphotransferase, EC 2.7.8.15
   dolichyl phosphate + UDP-N-acetyl-alpha-D-glucosamine → N-Acetyl-D-glucosaminyldiphosphodolichol + UMP  (endoplasmic reticulum)
   Genes: I2GYV0_TETBL
   Note: NOTES: added after new annotation (PR #142)

379. UDP-N-acetylglucosamine transferase subunit ALG14 (Asparagine-linked glycosylation protein 14) (No1)
   UDP-N-acetyl-alpha-D-glucosamine [endoplasmic reticulum] + N-Acetyl-D-glucosaminyldiphosphodolichol [endoplasmic reticulum] + 5.848e-07 prot_I2H0A3 [cytoplasm] + 5.848e-07 prot_I2H911 [cytoplasm] → H+ [endoplasmic reticulum] + UDP [endoplasmic reticulum] + N,N'-Chitobiosyldiphosphodolichol [endoplasmic reticulum]
   Genes: I2H911_TETBL and I2H0A3_TETBL

380. UDP-N-acetylglucosamine transferase subunit ALG14 (Asparagine-linked glycosylation protein 14) (reversible) (No1)
   H+ [endoplasmic reticulum] + UDP [endoplasmic reticulum] + N,N'-Chitobiosyldiphosphodolichol [endoplasmic reticulum] + 0.00018519 prot_I2H0A3 [cytoplasm] + 0.00018519 prot_I2H911 [cytoplasm] → UDP-N-acetyl-alpha-D-glucosamine [endoplasmic reticulum] + N-Acetyl-D-glucosaminyldiphosphodolichol [endoplasmic reticulum]
   Genes: I2H911_TETBL and I2H0A3_TETBL

381. Phosphatidylinositol N-acetylglucosaminyltransferase subunit GPI19 (GPI-GlcNAc transferase complex subunit GPI19) (GPI-GnT subunit GPI19) (EC 2.4.1.198)
   UDP-N-acetyl-alpha-D-glucosamine + 1-phosphatidyl-1D-myo-inositol → H+ + UDP + G00143  (endoplasmic reticulum)
   Genes: I2GWI8_TETBL and I2H813_TETBL and I2GYU2_TETBL and I2H2N1_TETBL
   Note: NOTES: added after new annotation (PR #142)

382. Phosphatidylinositol N-acetylglucosaminyltransferase subunit GPI19 (GPI-GlcNAc transferase complex subunit GPI19) (GPI-GnT subunit GPI19) (EC 2.4.1.198) (reversible)
   H+ + UDP + G00143 → UDP-N-acetyl-alpha-D-glucosamine + 1-phosphatidyl-1D-myo-inositol  (endoplasmic reticulum)
   Genes: I2GWI8_TETBL and I2H813_TETBL and I2GYU2_TETBL and I2H2N1_TETBL
   Note: NOTES: added after new annotation (PR #142)

383. UMP transport (reversible)
   UMP [endoplasmic reticulum] → UMP [cytoplasm]
   Note: NOTES: added after Gapfilling (PR #185); MNXR105127

384. UMP transport (reversible)
   UMP [cytoplasm] → UMP [extracellular]
   Note: NOTES: added after the Biolog update (PR #149); rhea:27926;UMP_P Source

385. UMP transport
   UMP [extracellular] → UMP [cytoplasm]
   Note: NOTES: added after the Biolog update (PR #149); rhea:27926;UMP_P Source

386. UDPglucose:dolichyl-phosphate beta-D-glucosyltransferase, EC 2.4.1.117
   dolichyl phosphate + UDP-D-glucose → UDP + Dolichyl beta-D-glucosyl phosphate  (endoplasmic reticulum)
   Genes: I2GV67_TETBL
   Note: NOTES: added after new annotation (PR #142)

387. UDPglucose:dolichyl-phosphate beta-D-glucosyltransferase (reversible), EC 2.4.1.117
   UDP + Dolichyl beta-D-glucosyl phosphate → dolichyl phosphate + UDP-D-glucose  (endoplasmic reticulum)
   Genes: I2GV67_TETBL
   Note: NOTES: added after new annotation (PR #142)

388. dolichol phosphate transport (reversible)
   dolichyl phosphate [endoplasmic reticulum] → dolichyl phosphate [cytoplasm]

389. dolichol phosphate transport
   dolichyl phosphate [cytoplasm] → dolichyl phosphate [endoplasmic reticulum]

390. Dolichyl-diphosphate phosphohydrolase (reversible), EC 3.6.1.43
   dolichyl phosphate + phosphate → H2O + Dolichyl diphosphate  (endoplasmic reticulum)
   Genes: I2H6S8_TETBL
   Note: NOTES: added after new annotation (PR #142)

391. Dolichyl-diphosphate phosphohydrolase, EC 3.6.1.43
   H2O + Dolichyl diphosphate → dolichyl phosphate + phosphate  (endoplasmic reticulum)
   Genes: I2H6S8_TETBL
   Note: NOTES: added after new annotation (PR #142)

392. dolichyl beta-D-glucosyl phosphate:D-Glc-alpha-(1->3)-D-Glc-alpha-(1->3)-D-Man-alpha-(1->2)-D-Man-alpha-(1->2)-D-Man-alpha-(1->3)-[D-Man-alpha-(1->2)-D-Man-alpha-(1->3)-[D-Man-alpha-(1->2)-D-Man-alpha-(1->6)]-D-Man-alpha-(1->6)]-D-Man-beta-(1->4)-D-GlcNAc-beta-(1->4)-D-GlcNAc-diphosphodolichol alpha-1,2-glucosyltransferase (reversible) (No1)
   dolichyl phosphate [endoplasmic reticulum] + H+ [endoplasmic reticulum] + G00008 [endoplasmic reticulum] + 5.848e-07 prot_I2GZK7 [cytoplasm] → Dolichyl beta-D-glucosyl phosphate [endoplasmic reticulum] + G10599 [endoplasmic reticulum]
   Genes: I2GZK7_TETBL

393. dolichyl beta-D-glucosyl phosphate:D-Glc-alpha-(1->3)-D-Glc-alpha-(1->3)-D-Man-alpha-(1->2)-D-Man-alpha-(1->2)-D-Man-alpha-(1->3)-[D-Man-alpha-(1->2)-D-Man-alpha-(1->3)-[D-Man-alpha-(1->2)-D-Man-alpha-(1->6)]-D-Man-alpha-(1->6)]-D-Man-beta-(1->4)-D-GlcNAc-beta-(1->4)-D-GlcNAc-diphosphodolichol alpha-1,2-glucosyltransferase (No1)
   Dolichyl beta-D-glucosyl phosphate [endoplasmic reticulum] + G10599 [endoplasmic reticulum] + 5.848e-07 prot_I2GZK7 [cytoplasm] → dolichyl phosphate [endoplasmic reticulum] + H+ [endoplasmic reticulum] + G00008 [endoplasmic reticulum]
   Genes: I2GZK7_TETBL

394. Alpha-1,2-mannosyltransferase ALG9 (EC 2.4.1.259) (EC 2.4.1.261) (Asparagine-linked glycosylation protein 9) (Dol-P-Man:Man(6)GlcNAc(2)-PP-Dol alpha-1,2-mannosyltransferase) (Dol-P-Man:Man(8)GlcNAc(2)-PP-Dol alpha-1,2-mannosyltransferase) (reversible) (No1)
   dolichyl phosphate [endoplasmic reticulum] + H+ [endoplasmic reticulum] + G10596 [endoplasmic reticulum] + 5.848e-07 prot_I2H6H4 [cytoplasm] → dolichyl D-mannosyl phosphate [endoplasmic reticulum] + G10595 [endoplasmic reticulum]
   Genes: I2H6H4_TETBL

395. Alpha-1,2-mannosyltransferase ALG9 (EC 2.4.1.259) (EC 2.4.1.261) (Asparagine-linked glycosylation protein 9) (Dol-P-Man:Man(6)GlcNAc(2)-PP-Dol alpha-1,2-mannosyltransferase) (Dol-P-Man:Man(8)GlcNAc(2)-PP-Dol alpha-1,2-mannosyltransferase) (No1)
   dolichyl D-mannosyl phosphate [endoplasmic reticulum] + G10595 [endoplasmic reticulum] + 5.848e-07 prot_I2H6H4 [cytoplasm] → dolichyl phosphate [endoplasmic reticulum] + H+ [endoplasmic reticulum] + G10596 [endoplasmic reticulum]
   Genes: I2H6H4_TETBL

396. Alpha-1,2-mannosyltransferase ALG9 (EC 2.4.1.259) (EC 2.4.1.261) (Asparagine-linked glycosylation protein 9) (Dol-P-Man:Man(6)GlcNAc(2)-PP-Dol alpha-1,2-mannosyltransferase) (Dol-P-Man:Man(8)GlcNAc(2)-PP-Dol alpha-1,2-mannosyltransferase) (reversible) (No1)
   dolichyl phosphate [endoplasmic reticulum] + G00007 [endoplasmic reticulum] + 5.848e-07 prot_I2H6H4 [cytoplasm] → dolichyl D-mannosyl phosphate [endoplasmic reticulum] + G10597 [endoplasmic reticulum]
   Genes: I2H6H4_TETBL